Mycolic acid biosynthesis - Nitrosomonas stercoris
KEGG pathway nst00074
Organism: Nitrosomonas stercoris (Prokaryotes > Bacteria > Betaproteobacteria > Nitrosomonas)
Projected from a reference pathway through KEGG orthologs, so not all of it need apply to this organism.
Class: Metabolism > Lipid metabolism

Reactions
Malonyl-CoA + Acyl-carrier protein => Malonyl-[acyl-carrier protein]. Malonyl-CoA + Acyl-carrier protein <=> CoA + Malonyl-[acyl-carrier protein] (R01626, EC 2.3.1.39). Catalysed by [acyl-carrier-protein] S-malonyltransferase: Nstercoris_01241.
Apo-[acyl-carrier protein] => Acyl-carrier protein. CoA + Apo-[acyl-carrier protein] <=> Adenosine 3',5'-bisphosphate + Acyl-carrier protein (R01625, EC 2.7.8.7). Catalysed by holo-[acyl-carrier protein] synthase: Nstercoris_02205.

Other genes on the map
Nstercoris_01232: acyl carrier protein [K02078]
Nstercoris_01239: acyl carrier protein [K02078]
Nstercoris_02038: acyl carrier protein [K02078]
